A KEGG organism pathway
Organism: Shigella sonnei Ss046 (Prokaryotes > Bacteria > Enterobacteria > Shigella)
The steps and any description are KEGG's general ones. This genome's genes are matched to them by orthology.

[Reactions]
- Daidzin => Daidzein. Daidzin + H2O <=> Daidzein + beta-D-Glucose (R13051, EC 3.2.1.21). Catalysed by beta-glucosidase: bglX (SSON_2189).
- Genistin => Genistein. Genistin + H2O <=> Genistein + beta-D-Glucose (R13052, EC 3.2.1.21). Catalysed by beta-glucosidase: bglX.
- Isoquercitrin => Quercetin. Isoquercitrin + H2O <=> Quercetin + beta-D-Glucose (R13065, EC 3.2.1.21). Catalysed by beta-glucosidase: bglX.
- Naringenin 7-O-beta-D-glucoside => Naringenin. Naringenin 7-O-beta-D-glucoside + H2O <=> Naringenin + beta-D-Glucose (R13081, EC 3.2.1.21). Catalysed by beta-glucosidase: bglX.

Name of this pathway: Degradation of flavonoids - Shigella sonnei Ss046
KEGG pathway ssn00946
Class: Metabolism > Biosynthesis of other secondary metabolites
